Cysteine and methionine metabolism in Methanococcus maripaludis C7
Subsystem of KBase model GCF_000017225.1, a genome-scale metabolic model of Methanococcus maripaludis C7. It holds 11 reactions and 8 genes.
The model file names no subsystems; reactions are grouped by the subsystem or pathway that their identifiers have in BiGG, VMH, KEGG or MetaCyc, so a group may be only a fragment of its pathway.

1. acetyl-CoA:L-serine O-acetyltransferase (rxn00423_c0), EC 2.3.1.30
   Acetyl-CoA + L-Serine => CoA + O-Acetyl-L-serine  (cytosol)
   Genes: MMARC7_RS09280

2. S-Adenosyl-L-homocysteine hydrolase (rxn00141_c0), EC 3.3.1.1
   H2O + S-Adenosyl-homocysteine <=> Homocysteine + Adenosine  (cytosol)
   Genes: MMARC7_RS00845

3. 5-Methyltetrahydropteroyltri-L-glutamate:L-homocysteine S-methyltransferase (rxn03052_c0), EC 2.1.1.14
   Homocysteine + 5-Methyltetrahydropteroyltri-L-glutamate <=> L-Methionine + Tetrahydropteroyltri-L-glutamate  (cytosol)
   Genes: MMARC7_RS07235

4. ATP:L-methionine S-adenosyltransferase (rxn00126_c0), EC 2.5.1.6
   H2O + ATP + L-Methionine => Phosphate + PPi + S-Adenosyl-L-methionine + H+  (cytosol)
   Genes: MMARC7_RS04625

5. S-adenosyl-L-methionine carboxy-lyase [(5-deoxy-5-adenosyl)(3-aminopropyl)methylsulfonium-forming] (rxn00127_c0), EC 4.1.1.50
   S-Adenosyl-L-methionine + H+ => CO2 + S-Adenosylmethioninamine  (cytosol)
   Genes: MMARC7_RS04220

6. S-Adenosylmethioninamine:putrescine 3-aminopropyltransferase (rxn01406_c0), EC 2.5.1.16
   Putrescine + S-Adenosylmethioninamine => H+ + 5-Methylthioadenosine + Spermidine  (cytosol)
   Genes: MMARC7_RS04225

7. S-methyl-5'-thioadenosine:phosphate S-methyl-5-thio-alpha-D-ribosyl-transferase (rxn01022_c0), EC 2.4.2.28
   Phosphate + 5-Methylthioadenosine <=> Adenine + methylthioribose-1-phosphate  (cytosol)
   Genes: MMARC7_RS06140

8. 5-Methylthio-5-deoxy-D-ribose-1-phosphate ketol-isomerase (rxn03057_c0), EC 5.3.1.23
   methylthioribose-1-phosphate <=> methylthioribulose-1-phosphate  (cytosol)
   Genes: MMARC7_RS04395

9. Succinyl-CoA:L-homoserine O-succinyltransferase (rxn01304_c0), EC 2.3.1.46
   Succinyl-CoA + L-Homoserine => CoA + O-Succinyl-L-homoserine  (cytosol)

10. O4-succinyl-L-homoserine:hydrogen sulfide S-(3-amino-3-carboxypropyl)transferase (rxn05957_c0), EC 2.5.1.-, 2.5.1.48
   H2S + O-Succinyl-L-homoserine => Succinate + Homocysteine  (cytosol)

11. L-Cysteine hydrogen-sulfide-lyase (deaminating; pyruvate-forming) (rxn00566_c0), EC 4.1.99.1, 4.4.1.1, 4.4.1.28
   NH3 + Pyruvate + H+ + H2S => H2O + L-Cysteine  (cytosol)

Genes: MMARC7_RS09280, MMARC7_RS04395, MMARC7_RS06140, MMARC7_RS07235, MMARC7_RS04625, MMARC7_RS04225, MMARC7_RS00845, MMARC7_RS04220